One subsystem of Path2Models BMID000000140564, a genome-scale metabolic model of Phytophthora infestans (strain T30-4): 14 reactions and 13 genes.
The model assigns no subsystems; reactions are grouped by the KEGG pathway of their KEGG reaction, so a group may be only a fragment of its pathway. Arrows are two-way because the pipeline did not curate directions.

1. pyruvate:pyruvate acetaldehydetransferase (decarboxylating), EC 2.2.1.6, 4.1.3.18
   H(+) + 2 pyruvate <-> CO(2) + 2-acetyllactate  (intracellular)
   Genes: PITG_02740

2. 2,3-Dihydroxy-3-methylbutanoate:NADP+ oxidoreductase (isomerizing), EC 1.1.1.86
   H(+) + 2-acetyllactate + NADPH <-> NADP(+) + 2,3-dihydroxy-3-methylbutanoate  (intracellular)
   Genes: PITG_02925

3. 2,3-Dihydroxy-3-methylbutanoate hydro-lyase, EC 4.2.1.9
   2,3-dihydroxy-3-methylbutanoate <-> H2O + 3-methyl-2-oxobutanoate  (intracellular)
   Genes: PITG_22685

4. L-Valine:2-oxoglutarate aminotransferase, EC 2.6.1.42, 2.6.1.6
   3-methyl-2-oxobutanoate + L-glutamate <-> L-valine zwitterion + 2-oxoglutarate  (intracellular)
   Genes: PITG_15449

5. 5,10-Methylenetetrahydrofolate:3-methyl-2-oxobutanoate hydroxymethyltransferase, EC 2.1.2.11
   (6R)-5,10-methylenetetrahydrofolate + H2O + 3-methyl-2-oxobutanoate <-> (6S)-5,6,7,8-tetrahydrofolate + 2-dehydropantoate  (intracellular)
   Genes: PITG_08669

6. N-[(R)-4'-Phosphopantothenoyl]-L-cysteine carboxy-lyase, EC 4.1.1.36
   H(+) + N-[(R)-4-phosphonatopantothenoyl]-L-cysteinate <-> CO(2) + D-pantetheine 4'-phosphate  (intracellular)
   Genes: PITG_03499

7. ATP:pantothenate 4'-phosphotransferase, EC 2.7.1.33, 2.7.1.34
   H(+) + D-pantetheine 4'-phosphate + ADP <-> pantetheine + ATP  (intracellular)
   Genes: PITG_04715 or PITG_11733 or PITG_19364

8. CoA:apo-[acyl-carrier-protein] pantetheinephosphotransferase, EC 2.7.8.-, 2.7.8.7
   CoA + apo-[acyl-carrier protein] <-> adenosine 3',5'-bisphosphate + holo-[acyl-carrier protein]  (intracellular)
   Genes: PITG_16806 or PITG_09797

9. (R)-Pantoate:beta-alanine ligase (AMP-forming), EC 6.3.2.1
   H(+) + diphosphate(3-) + AMP + (R)-pantothenate <-> beta-alanine zwitterion + ATP + (R)-pantoate  (intracellular)
   Genes: PITG_10519

10. Pantothenate amidohydrolase, EC 3.5.1.22
   H2O + (R)-pantothenate <-> beta-alanine zwitterion + (R)-pantoate  (intracellular)
   Genes: PITG_10519

11. ATP:pantothenate 4'-phosphotransferase, EC 2.7.1.33
   H(+) + N-[(R)-4-phosphonatopantothenoyl]-L-cysteinate + ADP <-> ATP + N-[(R)-pantothenoyl]-L-cysteinate  (intracellular)
   Genes: PITG_04715 or PITG_11733 or PITG_19364

12. (R)-4'-Phosphopantothenate:L-cysteine ligase, EC 6.3.2.5
   H(+) + diphosphate(3-) + AMP + N-[(R)-4-phosphonatopantothenoyl]-L-cysteinate <-> ATP + (R)-4'-phosphopantothenate + L-cysteine zwitterion  (intracellular)
   Genes: PITG_16385

13. (R)-4'-Phosphopantothenate:L-cysteine ligase, EC 6.3.2.5
   (R)-4'-phosphopantothenate + L-cysteine zwitterion + CTP(3-) <-> H(+) + diphosphate(3-) + CMP + N-[(R)-4-phosphonatopantothenoyl]-L-cysteinate  (intracellular)
   Genes: PITG_16385

14. ATP:pantothenate 4'-phosphotransferase, EC 2.7.1.33
   H(+) + (R)-4'-phosphopantothenate + ADP <-> ATP + (R)-pantothenate  (intracellular)
   Genes: PITG_04715 or PITG_11733 or PITG_19364

Subsystem: Pantothenate and CoA biosynthesis